Glycerophospholipid metabolism in Rhodomicrobium vannielii ATCC 17100

Class: Membrane lipid metabolism. Proteins placed by automatic annotation (unreviewed entries).

Member: glycerol-3-phosphate dehydrogenase [NAD(P)(+)] (EC 1.1.1.94); glycerol-3-phosphate dehydrogenase (NAD(+)) (EC 1.1.1.8). Genes: gpsA (Rvan_2215, E3I379)
  sn-glycerol 3-phosphate + NAD(+) = dihydroxyacetone phosphate + NADH + H(+) [RHEA:11092]
  sn-glycerol 3-phosphate + NADP(+) = dihydroxyacetone phosphate + NADPH + H(+) [RHEA:11096]
